Organism: Trichinella papuae. Proteins placed by automatic annotation (unreviewed entries).

Other members. Genes: DLST (T10_10167, A0A0V1MJP9)

Pathway: L-lysine degradation via saccharopine pathway (amino-acid degradation) in Trichinella papuae.
